Pentose and glucuronate interconversions in Synergistetes bacterium SGP1
Subsystem of Path2Models BMID000000142730, a genome-scale metabolic model of Synergistetes bacterium SGP1. It holds 2 reactions and 2 genes.
The model assigns no subsystems; reactions are grouped by the KEGG pathway of their KEGG reaction, so a group may be only a fragment of its pathway. Arrows are two-way because the pipeline did not curate directions.

1. ATP:D-xylulose 5-phosphotransferase (MNXR35620_i), EC 2.7.1.17
   H(+) + D-xylulose 5-phosphate(2-) + ADP <=> ATP + D-Xylulose  (intracellular)
   Genes: SY1_15050

2. UDP-glucose:NAD+ 6-oxidoreductase (MNXR24865_i), EC 1.1.1.22
   H2O + UDP-D-glucose(2-) + 2 NAD(+) <=> 3 H(+) + 2 NADH(2-) + UDP-alpha-D-glucuronate(3-)  (intracellular)
   Genes: SY1_10660